MapMan bin: Cellular respiration > glycolysis > cytosolic glycolysis > glyceraldehyde 3-phosphate dehydrogenase activities
Species: Magnolia biondii
Database: MapMan bin assignment (PLAZA 5.0)
Identifier: 2.1.1.4
Parent bin: Cellular respiration > glycolysis > cytosolic glycolysis
Child terms with annotated genes: Cellular respiration > glycolysis > cytosolic glycolysis > glyceraldehyde 3-phosphate dehydrogenase activities > NAD-dependent glyceraldehyde 3-phosphate dehydrogenase (1); Cellular respiration > glycolysis > cytosolic glycolysis > glyceraldehyde 3-phosphate dehydrogenase activities > NADP-dependent glyceraldehyde 3-phosphate dehydrogenase (1)

Cellular respiration > glycolysis > cytosolic glycolysis > glyceraldehyde 3-phosphate dehydrogenase activities > NAD-dependent glyceraldehyde 3-phosphate dehydrogenase (1):
MBI06_g09278_MAGBIO

Cellular respiration > glycolysis > cytosolic glycolysis > glyceraldehyde 3-phosphate dehydrogenase activities > NADP-dependent glyceraldehyde 3-phosphate dehydrogenase (1):
MBI15_g07759_MAGBIO
